EMBL GEMs Negativicoccus massiliensis AT7: Glycerophospholipid metabolism
Organism: Negativicoccus massiliensis AT7
119 reactions and 7 genes.
The model file names no subsystems; reactions are grouped by the subsystem or pathway that their identifiers have in BiGG, VMH, KEGG or MetaCyc, so a group may be only a fragment of its pathway.

1. 2-acyl-glycerophospho-glycerol acyltransferase (n-C14:0)
   2-Acyl-sn-glycero-3-phosphoglycerol (n-C14:0) + ATP + Tetradecanoate (n-C14:0) => AMP + Phosphatidylglycerol (ditetradecanoyl, n-C14:0) + Diphosphate  (cytosol)

2. 2-acyl-glycerophospho-glycerol acyltransferase (n-C16:0)
   2-Acyl-sn-glycero-3-phosphoglycerol (n-C16:0) + ATP + Hexadecanoate (n-C16:0) => AMP + Phosphatidylglycerol (dihexadecanoyl, n-C16:0) + Diphosphate  (cytosol)

3. Acyl-(acyl carrier protein):phosphate acyltransferase (C12:0)
   Dodecanoyl-ACP (n-C12:0ACP) + H+ + Phosphate => Acyl carrier protein + Dodecanoly-phosphate (n-C12:0)  (cytosol)
   Genes: WP_075938884.1

4. Acyl-phosphate:glycerol-3-phosphate acyltransferase (C12:0)
   Dodecanoly-phosphate (n-C12:0) + Glycerol 3-phosphate => 1-dodecanoyl-sn-glycerol 3-phosphate + H+ + Phosphate  (cytosol)
   Genes: WP_075938635.1

5. 1-tetradecanoyl-sn-glycerol 3-phosphate O-acyltransferase (n-C12:0), EC 2.3.1.51
   1-dodecanoyl-sn-glycerol 3-phosphate + Dodecanoyl-ACP (n-C12:0ACP) => Acyl carrier protein + 1,2-didodecanoyl-sn-glycerol 3-phosphate  (cytosol)

6. CDP-diacylglycerol synthetase (n-C12:0), EC 2.7.7.41
   CTP + H+ + 1,2-didodecanoyl-sn-glycerol 3-phosphate => CDP-1,2-didodecanoylglycerol + Diphosphate  (cytosol)
   Genes: WP_075938940.1

7. Phosphatidylglycerol synthase (n-C12:0), EC 2.7.8.5
   CDP-1,2-didodecanoylglycerol + Glycerol 3-phosphate => CMP + H+ + Phosphatidylglycerophosphate (didodecanoyl, n-C12:0)  (cytosol)

8. Phosphatidylserine syntase (n-C12:0), EC 2.7.8.8
   CDP-1,2-didodecanoylglycerol + L-Serine => CMP + H+ + Phosphatidylserine (didodecanoyl, n-C12:0)  (cytosol)
   Genes: WP_075939554.1

9. Phosphatidylserine decarboxylase (n-C12:0), EC 4.1.1.65
   H+ + Phosphatidylserine (didodecanoyl, n-C12:0) => CO2 + Phosphatidylethanolamine (didodecanoyl, n-C12:0)  (cytosol)
   Genes: WP_075939553.1

10. Acyl-(acyl carrier protein):phosphate acyltransferase (C14:0)
   H+ + Myristoyl-ACP (n-C14:0ACP) + Phosphate => Acyl carrier protein + Tetradecanoyl-phosphate (n-C14:0)  (cytosol)
   Genes: WP_075938884.1

11. Acyl-phosphate:glycerol-3-phosphate acyltransferase (C14:0)
   Glycerol 3-phosphate + Tetradecanoyl-phosphate (n-C14:0) => 1-tetradecanoyl-sn-glycerol 3-phosphate + H+ + Phosphate  (cytosol)
   Genes: WP_075938635.1

12. 1-tetradecanoyl-sn-glycerol 3-phosphate O-acyltransferase (n-C14:0), EC 2.3.1.51
   1-tetradecanoyl-sn-glycerol 3-phosphate + Myristoyl-ACP (n-C14:0ACP) => Acyl carrier protein + 1,2-ditetradecanoyl-sn-glycerol 3-phosphate  (cytosol)

13. CDP-diacylglycerol synthetase (n-C14:0), EC 2.7.7.41
   CTP + H+ + 1,2-ditetradecanoyl-sn-glycerol 3-phosphate => CDP-1,2-ditetradecanoylglycerol + Diphosphate  (cytosol)
   Genes: WP_075938940.1

14. Phosphatidylglycerol synthase (n-C14:0)
   CDP-1,2-ditetradecanoylglycerol + Glycerol 3-phosphate => CMP + H+ + Phosphatidylglycerophosphate (ditetradecanoyl, n-C14:0)  (cytosol)

15. Phosphatidylserine syntase (n-C14:0)
   CDP-1,2-ditetradecanoylglycerol + L-Serine => CMP + H+ + Phosphatidylserine (ditetradecanoyl, n-C14:0)  (cytosol)
   Genes: WP_075939554.1

16. Phosphatidylserine decarboxylase (n-C14:0)
   H+ + Phosphatidylserine (ditetradecanoyl, n-C14:0) => CO2 + Phosphatidylethanolamine (ditetradecanoyl, n-C14:0)  (cytosol)
   Genes: WP_075939553.1

17. Acyl-(acyl carrier protein):phosphate acyltransferase (C14:1)
   H+ + Phosphate + Cis-tetradec-7-enoyl-[acyl-carrier protein] (n-C14:1) => Acyl carrier protein + Tetradecanoyl-phosphate (n-C14:1)  (cytosol)
   Genes: WP_075938884.1

18. Acyl-phosphate:glycerol-3-phosphate acyltransferase (C14:1)
   Glycerol 3-phosphate + Tetradecanoyl-phosphate (n-C14:1) => 1-tetradec-7-enoyl-sn-glycerol 3-phosphate + H+ + Phosphate  (cytosol)
   Genes: WP_075938635.1

19. 1-tetradec-7-enoyl-sn-glycerol 3-phosphate O-acyltransferase (n-C14:1), EC 2.3.1.51
   1-tetradec-7-enoyl-sn-glycerol 3-phosphate + Cis-tetradec-7-enoyl-[acyl-carrier protein] (n-C14:1) => Acyl carrier protein + 1,2-ditetradec-7-enoyl-sn-glycerol 3-phosphate  (cytosol)

20. CDP-diacylglycerol synthetase (n-C14:1), EC 2.7.7.41
   CTP + H+ + 1,2-ditetradec-7-enoyl-sn-glycerol 3-phosphate => CDP-1,2-ditetradec-7-enoylglycerol + Diphosphate  (cytosol)

21. Phosphatidylglycerol synthase (n-C14:1)
   CDP-1,2-ditetradec-7-enoylglycerol + Glycerol 3-phosphate => CMP + H+ + Phosphatidylglycerophosphate (ditetradec-7-enoyl, n-C14:1)  (cytosol)

22. Phosphatidylserine syntase (n-C14:1)
   CDP-1,2-ditetradec-7-enoylglycerol + L-Serine => CMP + H+ + Phosphatidylserine (ditetradec-7-enoyl, n-C14:1)  (cytosol)
   Genes: WP_075939554.1

23. Phosphatidylserine decarboxylase (n-C14:1)
   H+ + Phosphatidylserine (ditetradec-7-enoyl, n-C14:1) => CO2 + Phosphatidylethanolamine (ditetradec-7-enoyl, n-C14:1)  (cytosol)
   Genes: WP_075939553.1

24. Acyl-(acyl carrier protein):phosphate acyltransferase (C16:0)
   H+ + Palmitoyl-ACP (n-C16:0ACP) + Phosphate => Acyl carrier protein + Hexadecanoyl-phosphate (n-C16:0)  (cytosol)
   Genes: WP_075938884.1

25. Acyl-phosphate:glycerol-3-phosphate acyltransferase (C16:0)
   Glycerol 3-phosphate + Hexadecanoyl-phosphate (n-C16:0) => 1-hexadecanoyl-sn-glycerol 3-phosphate + H+ + Phosphate  (cytosol)
   Genes: WP_075938635.1

26. 1-hexadecanoyl-sn-glycerol 3-phosphate O-acyltransferase (n-C16:0), EC 2.3.1.51
   1-hexadecanoyl-sn-glycerol 3-phosphate + Palmitoyl-ACP (n-C16:0ACP) => Acyl carrier protein + 1,2-dihexadecanoyl-sn-glycerol 3-phosphate  (cytosol)
   Genes: WP_075938632.1

27. CDP-diacylglycerol synthetase (n-C16:0), EC 2.7.7.41
   CTP + H+ + 1,2-dihexadecanoyl-sn-glycerol 3-phosphate => CDP-1,2-dihexadecanoylglycerol + Diphosphate  (cytosol)
   Genes: WP_075938940.1

28. Phosphatidylglycerol synthase (n-C16:0), EC 2.7.8.5
   CDP-1,2-dihexadecanoylglycerol + Glycerol 3-phosphate => CMP + H+ + Phosphatidylglycerophosphate (dihexadecanoyl, n-C16:0)  (cytosol)

29. Phosphatidylserine syntase (n-C16:0), EC 2.7.8.8
   CDP-1,2-dihexadecanoylglycerol + L-Serine => CMP + H+ + Phosphatidylserine (dihexadecanoyl, n-C16:0)  (cytosol)
   Genes: WP_075939554.1

30. Phosphatidylserine decarboxylase (n-C16:0), EC 4.1.1.65
   H+ + Phosphatidylserine (dihexadecanoyl, n-C16:0) => CO2 + Phosphatidylethanolamine (dihexadecanoyl, n-C16:0)  (cytosol)
   Genes: WP_075939553.1

31. Acyl-(acyl carrier protein):phosphate acyltransferase (C16:1)
   H+ + Cis-hexadec-9-enoyl-[acyl-carrier protein] (n-C16:1) + Phosphate => Acyl carrier protein + Hexadecanoyl-phosphate (n-C16:1)  (cytosol)
   Genes: WP_075938884.1

32. Acyl-phosphate:glycerol-3-phosphate acyltransferase (C16:1)
   Glycerol 3-phosphate + Hexadecanoyl-phosphate (n-C16:1) => 1-hexadec-9-enoyl-sn-glycerol 3-phosphate + H+ + Phosphate  (cytosol)
   Genes: WP_075938635.1

33. 1-hexadec-7-enoyl-sn-glycerol 3-phosphate O-acyltransferase (n-C16:1), EC 2.3.1.51
   1-hexadec-9-enoyl-sn-glycerol 3-phosphate + Cis-hexadec-9-enoyl-[acyl-carrier protein] (n-C16:1) => Acyl carrier protein + 1,2-dihexadec-9-enoyl-sn-glycerol 3-phosphate  (cytosol)
   Genes: WP_075938632.1

34. CDP-diacylglycerol synthetase (n-C16:1), EC 2.7.7.41
   CTP + H+ + 1,2-dihexadec-9-enoyl-sn-glycerol 3-phosphate => CDP-1,2-dihexadec-9-enoylglycerol + Diphosphate  (cytosol)
   Genes: WP_075938940.1

35. Phosphatidylglycerol synthase (n-C16:1), EC 2.7.8.5
   CDP-1,2-dihexadec-9-enoylglycerol + Glycerol 3-phosphate => CMP + H+ + Phosphatidylglycerophosphate (dihexadec-9-enoyl, n-C16:1)  (cytosol)

36. Phosphatidylglycerol phosphate phosphatase (n-C16:1), EC 3.1.3.27
   H2O + Phosphatidylglycerophosphate (dihexadec-9-enoyl, n-C16:1) => Phosphatidylglycerol (dihexadec-9-enoyl, n-C16:1) + Phosphate  (cytosol)

37. Phosphatidylserine syntase (n-C16:1), EC 2.7.8.8
   CDP-1,2-dihexadec-9-enoylglycerol + L-Serine => CMP + H+ + Phosphatidylserine (dihexadec-9-enoyl, n-C16:1)  (cytosol)
   Genes: WP_075939554.1

38. Phosphatidylserine decarboxylase (n-C16:1), EC 4.1.1.65
   H+ + Phosphatidylserine (dihexadec-9-enoyl, n-C16:1) => CO2 + Phosphatidylethanolamine (dihexadec-9enoyl, n-C16:1)  (cytosol)
   Genes: WP_075939553.1

39. Acyl-(acyl carrier protein):phosphate acyltransferase (C18:0)
   H+ + Octadecanoyl-ACP (n-C18:0ACP) + Phosphate => Acyl carrier protein + Octadecanoyl-phosphate (n-C18:0)  (cytosol)
   Genes: WP_075938884.1

40. Acyl-phosphate:glycerol-3-phosphate acyltransferase (C18:0)
   Glycerol 3-phosphate + Octadecanoyl-phosphate (n-C18:0) => 1-octadecanoyl-sn-glycerol 3-phosphate + H+ + Phosphate  (cytosol)
   Genes: WP_075938635.1

41. 1-octadecanoyl-sn-glycerol 3-phosphate O-acyltransferase (n-C18:0), EC 2.3.1.51
   1-octadecanoyl-sn-glycerol 3-phosphate + Octadecanoyl-ACP (n-C18:0ACP) => Acyl carrier protein + 1,2-dioctadecanoyl-sn-glycerol 3-phosphate  (cytosol)
   Genes: WP_075938632.1

42. CDP-diacylglycerol synthetase (n-C18:0), EC 2.7.7.41
   CTP + H+ + 1,2-dioctadecanoyl-sn-glycerol 3-phosphate => CDP-1,2-dioctadecanoylglycerol + Diphosphate  (cytosol)
   Genes: WP_075938940.1

43. Phosphatidylglycerol synthase (n-C18:0), EC 2.7.8.5
   CDP-1,2-dioctadecanoylglycerol + Glycerol 3-phosphate => CMP + H+ + Phosphatidylglycerophosphate (dioctadecanoyl, n-C18:0)  (cytosol)

44. Phosphatidylserine syntase (n-C18:0), EC 2.7.8.8
   CDP-1,2-dioctadecanoylglycerol + L-Serine => CMP + H+ + Phosphatidylserine (dioctadecanoyl, n-C18:0)  (cytosol)
   Genes: WP_075939554.1

45. Phosphatidylserine decarboxylase (n-C18:0), EC 4.1.1.65
   H+ + Phosphatidylserine (dioctadecanoyl, n-C18:0) => CO2 + Phosphatidylethanolamine (dioctadecanoyl, n-C18:0)  (cytosol)
   Genes: WP_075939553.1

46. Acyl-(acyl carrier protein):phosphate acyltransferase (C18:1)
   H+ + Cis-octadec-11-enoyl-[acyl-carrier protein] (n-C18:1) + Phosphate => Acyl carrier protein + Octadecanoyl-phosphate (n-C18:1)  (cytosol)
   Genes: WP_075938884.1

47. Acyl-phosphate:glycerol-3-phosphate acyltransferase (C18:1)
   Glycerol 3-phosphate + Octadecanoyl-phosphate (n-C18:1) => 1-octadec-11-enoyl-sn-glycerol 3-phosphate + H+ + Phosphate  (cytosol)
   Genes: WP_075938635.1

48. 1-octadec-7-enoyl-sn-glycerol 3-phosphate O-acyltransferase (n-C18:1), EC 2.3.1.51
   1-octadec-11-enoyl-sn-glycerol 3-phosphate + Cis-octadec-11-enoyl-[acyl-carrier protein] (n-C18:1) => Acyl carrier protein + 1,2-dioctadec-11-enoyl-sn-glycerol 3-phosphate  (cytosol)
   Genes: WP_075938632.1

49. CDP-diacylglycerol synthetase (n-C18:1), EC 2.7.7.41
   CTP + H+ + 1,2-dioctadec-11-enoyl-sn-glycerol 3-phosphate => CDP-1,2-dioctadec-11-enoylglycerol + Diphosphate  (cytosol)
   Genes: WP_075938940.1

50. Phosphatidylglycerol synthase (n-C18:1), EC 2.7.8.5
   CDP-1,2-dioctadec-11-enoylglycerol + Glycerol 3-phosphate => CMP + H+ + Phosphatidylglycerophosphate (dioctadec-11-enoyl, n-C18:1)  (cytosol)

51. Phosphatidylglycerol phosphate phosphatase (n-C18:1), EC 3.1.3.27
   H2O + Phosphatidylglycerophosphate (dioctadec-11-enoyl, n-C18:1) => Phosphatidylglycerol (dioctadec-11-enoyl, n-C18:1) + Phosphate  (cytosol)

52. Phosphatidylserine syntase (n-C18:1), EC 2.7.8.8
   CDP-1,2-dioctadec-11-enoylglycerol + L-Serine => CMP + H+ + Phosphatidylserine (dioctadec-11-enoyl, n-C18:1)  (cytosol)
   Genes: WP_075939554.1

53. Phosphatidylserine decarboxylase (n-C18:1), EC 4.1.1.65
   H+ + Phosphatidylserine (dioctadec-11-enoyl, n-C18:1) => CO2 + Phosphatidylethanolamine (dioctadec-11-enoyl, n-C18:1)  (cytosol)
   Genes: WP_075939553.1

54. Diacylglycerol kinase (n-C14:0)
   1,2-Diacyl-sn-glycerol (ditetradecanoyl, n-C14:0) + ATP => ADP + H+ + 1,2-ditetradecanoyl-sn-glycerol 3-phosphate  (cytosol)

55. Diacylglycerol kinase (n-C14:1)
   1,2-Diacyl-sn-glycerol (ditetradec-7-enoyl, n-C14:1) + ATP => ADP + H+ + 1,2-ditetradec-7-enoyl-sn-glycerol 3-phosphate  (cytosol)

56. Diacylglycerol kinase (n-C16:1)
   1,2-Diacyl-sn-glycerol (dihexadec-9-enoyl, n-C16:1) + ATP => ADP + H+ + 1,2-dihexadec-9-enoyl-sn-glycerol 3-phosphate  (cytosol)

57. Glycerophosphodiester phosphodiesterase (Glycerophosphoglycerol), EC 3.1.4.46
   Glycerophosphoglycerol + H2O => Glycerol + Glycerol 3-phosphate + H+  (periplasm)

58. Cardiolipin synthase (periplasmic, n-C14:0)
   2 Phosphatidylglycerol (ditetradecanoyl, n-C14:0) <=> Cardiolipin (tetratetradecanoyl, n-C14:0) + Glycerol  (periplasm)

59. Cardiolipin hydrolase (periplasm, n-C14:0)
   Cardiolipin (tetratetradecanoyl, n-C14:0) + H2O => H+ + 1,2-ditetradecanoyl-sn-glycerol 3-phosphate + Phosphatidylglycerol (ditetradecanoyl, n-C14:0)  (periplasm)

60. Phosphatidate phosphatase (periplasmic, n-C14:0)
   H2O + 1,2-ditetradecanoyl-sn-glycerol 3-phosphate => 1,2-Diacyl-sn-glycerol (ditetradecanoyl, n-C14:0) + Phosphate  (periplasm)

61. Phospholipase A2 (phosphatidate, n-C14:0) (periplasm), EC 3.1.1.4
   H2O + 1,2-ditetradecanoyl-sn-glycerol 3-phosphate => 1-tetradecanoyl-sn-glycerol 3-phosphate + H+ + Tetradecanoate (n-C14:0)  (periplasm)

62. Lysophospholipase L1 (2-acylglycerophosphotidate, n-C14:0) (periplasm), EC 3.1.1.5
   1-tetradecanoyl-sn-glycerol 3-phosphate + H2O => Glycerol 3-phosphate + H+ + Tetradecanoate (n-C14:0)  (periplasm)

63. Phospholipase A1 (phosphatidylglycerol, n-C14:0) (periplasm)
   H2O + Phosphatidylglycerol (ditetradecanoyl, n-C14:0) => 2-Acyl-sn-glycero-3-phosphoglycerol (n-C14:0) + H+ + Tetradecanoate (n-C14:0)  (periplasm)

64. Cardiolipin synthase (periplasmic, n-C14:1)
   2 Phosphatidylglycerol (ditetradec-7-enoyl, n-C14:1) <=> Cardiolipin (tetratetradec-7-enoyl, n-C14:1) + Glycerol  (periplasm)

65. Cardiolipin hydrolase (periplasm, n-C14:1)
   Cardiolipin (tetratetradec-7-enoyl, n-C14:1) + H2O => H+ + 1,2-ditetradec-7-enoyl-sn-glycerol 3-phosphate + Phosphatidylglycerol (ditetradec-7-enoyl, n-C14:1)  (periplasm)

66. Phosphatidate phosphatase (periplasmic, n-C14:1)
   H2O + 1,2-ditetradec-7-enoyl-sn-glycerol 3-phosphate => 1,2-Diacyl-sn-glycerol (ditetradec-7-enoyl, n-C14:1) + Phosphate  (periplasm)

67. Phospholipase A2 (phosphatidate, n-C14:1) (periplasm), EC 3.1.1.4
   H2O + 1,2-ditetradec-7-enoyl-sn-glycerol 3-phosphate => 1-tetradec-7-enoyl-sn-glycerol 3-phosphate + H+ + Tetradecenoate (n-C14:1)  (periplasm)

68. Lysophospholipase L1 (2-acylglycerophosphotidate, n-C14:1) (periplasm), EC 3.1.1.5
   1-tetradec-7-enoyl-sn-glycerol 3-phosphate + H2O => Glycerol 3-phosphate + H+ + Tetradecenoate (n-C14:1)  (periplasm)

69. Phospholipase A1 (phosphatidylglycerol, n-C14:1) (periplasm)
   H2O + Phosphatidylglycerol (ditetradec-7-enoyl, n-C14:1) => 2-Acyl-sn-glycero-3-phosphoglycerol (n-C14:1) + H+ + Tetradecenoate (n-C14:1)  (periplasm)

70. Cardiolipin synthase (periplasmic, n-C16:0)
   2 Phosphatidylglycerol (dihexadecanoyl, n-C16:0) <=> Cardiolipin (tetrahexadecanoyl, n-C16:0) + Glycerol  (periplasm)

71. Cardiolipin hydrolase (periplasm, n-C16:0)
   Cardiolipin (tetrahexadecanoyl, n-C16:0) + H2O => H+ + 1,2-dihexadecanoyl-sn-glycerol 3-phosphate + Phosphatidylglycerol (dihexadecanoyl, n-C16:0)  (periplasm)

72. Phospholipase A2 (phosphatidate, n-C16:0) (periplasm), EC 3.1.1.4
   H2O + 1,2-dihexadecanoyl-sn-glycerol 3-phosphate => 1-hexadecanoyl-sn-glycerol 3-phosphate + H+ + Hexadecanoate (n-C16:0)  (periplasm)

73. Lysophospholipase L1 (2-acylglycerophosphotidate, n-C16:0) (periplasm), EC 3.1.1.5
   1-hexadecanoyl-sn-glycerol 3-phosphate + H2O => Glycerol 3-phosphate + H+ + Hexadecanoate (n-C16:0)  (periplasm)

74. Phospholipase A1 (phosphatidylglycerol, n-C16:0) (periplasm)
   H2O + Phosphatidylglycerol (dihexadecanoyl, n-C16:0) => 2-Acyl-sn-glycero-3-phosphoglycerol (n-C16:0) + H+ + Hexadecanoate (n-C16:0)  (periplasm)

75. Cardiolipin synthase (periplasmic, n-C16:1)
   2 Phosphatidylglycerol (dihexadec-9-enoyl, n-C16:1) <=> Cardiolipin (tetrahexadec-9-enoyl, n-C16:1) + Glycerol  (periplasm)

76. Cardiolipin hydrolase (periplasm, n-C16:1)
   Cardiolipin (tetrahexadec-9-enoyl, n-C16:1) + H2O => H+ + 1,2-dihexadec-9-enoyl-sn-glycerol 3-phosphate + Phosphatidylglycerol (dihexadec-9-enoyl, n-C16:1)  (periplasm)

77. Phosphatidate phosphatase (periplasmic, n-C16:1)
   H2O + 1,2-dihexadec-9-enoyl-sn-glycerol 3-phosphate => 1,2-Diacyl-sn-glycerol (dihexadec-9-enoyl, n-C16:1) + Phosphate  (periplasm)

78. Phospholipase A1 (phosphatidate, n-C16:1) (periplasm)
   H2O + 1,2-dihexadec-9-enoyl-sn-glycerol 3-phosphate => 2-hexadec-9-enoyl-sn-glycerol 3-phosphate + Hexadecenoate (n-C16:1)  (periplasm)

79. Cardiolipin synthase (periplasmic, n-C18:1)
   2 Phosphatidylglycerol (dioctadec-11-enoyl, n-C18:1) <=> Cardiolipin (tetraoctadec-11-enoyl, n-C18:1) + Glycerol  (periplasm)

80. Cardiolipin hydrolase (periplasm, n-C18:1)
   Cardiolipin (tetraoctadec-11-enoyl, n-C18:1) + H2O => H+ + 1,2-dioctadec-11-enoyl-sn-glycerol 3-phosphate + Phosphatidylglycerol (dioctadec-11-enoyl, n-C18:1)  (periplasm)

81. Phospholipase A2 (phosphatidate, n-C18:1) (periplasm)
   H2O + 1,2-dioctadec-11-enoyl-sn-glycerol 3-phosphate => 1-octadec-11-enoyl-sn-glycerol 3-phosphate + H+ + Octadecenoate (n-C18:1)  (periplasm)

82. Lysophospholipase L1 (2-acylglycerophosphotidate, n-C18:1) (periplasm)
   1-octadec-11-enoyl-sn-glycerol 3-phosphate + H2O => Glycerol 3-phosphate + H+ + Octadecenoate (n-C18:1)  (periplasm)

83. Lysophospholipase L2 (2-acylglycerophosphotidate, n-C16:1)
   2-hexadec-9-enoyl-sn-glycerol 3-phosphate + H2O => Glycerol 3-phosphate + 2 H+ + Hexadecenoate (n-C16:1)  (cytosol)

84. Glycerol-3-phosphate acyltransferase (C12:0), EC 2.3.1.15
   Dodecanoyl-ACP (n-C12:0ACP) + Glycerol 3-phosphate => 1-dodecanoyl-sn-glycerol 3-phosphate + Acyl carrier protein  (cytosol)
   Genes: WP_075938884.1

85. Glycerol-3-phosphate acyltransferase (C14:0), EC 2.3.1.15
   Glycerol 3-phosphate + Myristoyl-ACP (n-C14:0ACP) => 1-tetradecanoyl-sn-glycerol 3-phosphate + Acyl carrier protein  (cytosol)
   Genes: WP_075938884.1

86. Glycerol-3-phosphate acyltransferase (C16:0), EC 2.3.1.15
   Glycerol 3-phosphate + Palmitoyl-ACP (n-C16:0ACP) => 1-hexadecanoyl-sn-glycerol 3-phosphate + Acyl carrier protein  (cytosol)
   Genes: WP_075938635.1 or WP_075938884.1

87. Glycerol-3-phosphate acyltransferase (C16:1), EC 2.3.1.15
   Glycerol 3-phosphate + Cis-hexadec-9-enoyl-[acyl-carrier protein] (n-C16:1) => 1-hexadec-9-enoyl-sn-glycerol 3-phosphate + Acyl carrier protein  (cytosol)
   Genes: WP_075938635.1 or WP_075938884.1

88. Glycerol-3-phosphate acyltransferase (C18:0), EC 2.3.1.15
   Glycerol 3-phosphate + Octadecanoyl-ACP (n-C18:0ACP) => 1-octadecanoyl-sn-glycerol 3-phosphate + Acyl carrier protein  (cytosol)
   Genes: WP_075938635.1 or WP_075938884.1

89. Glycerol-3-phosphate acyltransferase (C18:1), EC 2.3.1.15
   Glycerol 3-phosphate + Cis-octadec-11-enoyl-[acyl-carrier protein] (n-C18:1) => 1-octadec-11-enoyl-sn-glycerol 3-phosphate + Acyl carrier protein  (cytosol)
   Genes: WP_075938635.1 or WP_075938884.1

90. Glycerol-3-phosphate dehydrogenase (NAD), EC 1.1.1.94
   Glycerol 3-phosphate + NAD+ <=> Dihydroxyacetone phosphate + H+ + NADH  (cytosol)
   Genes: WP_075938636.1

91. Lysophospholipase L2 (2-acylglycerophosphoethanolamine, n-C14:1)
   2-Acyl-sn-glycero-3-phosphoethanolamine (n-C14:1) + H2O => Sn-Glycero-3-phosphoethanolamine + H+ + Tetradecenoate (n-C14:1)  (cytosol)

92. Glycerophosphodiester phosphodiesterase (Glycerophosphoethanolamine), EC 3.1.4.46
   Sn-Glycero-3-phosphoethanolamine + H2O => Ethanolamine + Glycerol 3-phosphate + H+  (cytosol)

93. 2-acyl-glycerophospho-glycerol acyltransferase (n-C14:1)
   2-Acyl-sn-glycero-3-phosphoglycerol (n-C14:1) + ATP + Tetradecenoate (n-C14:1) => AMP + Phosphatidylglycerol (ditetradec-7-enoyl, n-C14:1) + Diphosphate  (cytosol)

94. Lysophospholipase L2 (2-acylglycerophosphoglycerol, n-C12:0)
   2-Acyl-sn-glycero-3-phosphoglycerol (n-C12:0) + H2O => Dodecanoate (n-C12:0) + Glycerophosphoglycerol + H+  (cytosol)

95. 2-acyl-glycerophospho-glycerol acyltransferase (n-C12:0)
   2-Acyl-sn-glycero-3-phosphoglycerol (n-C12:0) + ATP + Dodecanoate (n-C12:0) => AMP + Phosphatidylglycerol (didodecanoyl, n-C12:0) + Diphosphate  (cytosol)

96. Glycerophosphodiester phosphodiesterase (Glycerophosphoglycerol), EC 3.1.4.46
   Glycerophosphoglycerol + H2O => Glycerol + Glycerol 3-phosphate + H+  (cytosol)

97. Lysophospholipase L2 (2-acylglycerophosphoglycerol, n-C18:0)
   2-Acyl-sn-glycero-3-phosphoglycerol (n-C18:0) + H2O => Glycerophosphoglycerol + H+ + Octadecanoate (n-C18:0)  (cytosol)

98. 2-acyl-glycerophospho-glycerol acyltransferase (n-C18:0)
   2-Acyl-sn-glycero-3-phosphoglycerol (n-C18:0) + ATP + Octadecanoate (n-C18:0) => AMP + Phosphatidylglycerol (dioctadecanoyl, n-C18:0) + Diphosphate  (cytosol)

99. Phosphatidylglycerol phosphate phosphatase (periplasm, n-C14:0), EC 3.1.3.27
   H2O + Phosphatidylglycerophosphate (didodecanoyl, n-C12:0) => Phosphatidylglycerol (didodecanoyl, n-C12:0) + Phosphate  (periplasm)

100. Phospholipase A1 (phosphatidylglycerol, n-C12:0) (periplasm)
   H2O + Phosphatidylglycerol (didodecanoyl, n-C12:0) => 2-Acyl-sn-glycero-3-phosphoglycerol (n-C12:0) + Dodecanoate (n-C12:0) + H+  (periplasm)

101. Phosphatidylglycerol phosphate phosphatase (periplasm, n-C14:0)
   H2O + Phosphatidylglycerophosphate (ditetradecanoyl, n-C14:0) => Phosphatidylglycerol (ditetradecanoyl, n-C14:0) + Phosphate  (periplasm)

102. Phosphatidylglycerol phosphate phosphatase (periplasm, n-C14:1)
   H2O + Phosphatidylglycerophosphate (ditetradec-7-enoyl, n-C14:1) => Phosphatidylglycerol (ditetradec-7-enoyl, n-C14:1) + Phosphate  (periplasm)

103. Phosphatidylglycerol phosphate phosphatase (periplasm, n-C16:0), EC 3.1.3.27
   H2O + Phosphatidylglycerophosphate (dihexadecanoyl, n-C16:0) => Phosphatidylglycerol (dihexadecanoyl, n-C16:0) + Phosphate  (periplasm)

104. Phosphatidylglycerol phosphate phosphatase (periplasm, n-C16:1), EC 3.1.3.27
   H2O + Phosphatidylglycerophosphate (dihexadec-9-enoyl, n-C16:1) => Phosphatidylglycerol (dihexadec-9-enoyl, n-C16:1) + Phosphate  (periplasm)

105. Phosphatidylglycerol phosphate phosphatase (periplasm, n-C18:0), EC 3.1.3.27
   H2O + Phosphatidylglycerophosphate (dioctadecanoyl, n-C18:0) => Phosphatidylglycerol (dioctadecanoyl, n-C18:0) + Phosphate  (periplasm)

106. Phospholipase A1 (phosphatidylglycerol, n-C18:0) (periplasm)
   H2O + Phosphatidylglycerol (dioctadecanoyl, n-C18:0) => 2-Acyl-sn-glycero-3-phosphoglycerol (n-C18:0) + H+ + Octadecanoate (n-C18:0)  (periplasm)

107. Phosphatidylglycerol phosphate phosphatase (periplasm, n-C18:1), EC 3.1.3.27
   H2O + Phosphatidylglycerophosphate (dioctadec-11-enoyl, n-C18:1) => Phosphatidylglycerol (dioctadec-11-enoyl, n-C18:1) + Phosphate  (periplasm)

108. Phospholipase A1 (phosphatidylethanolamine, n-C14:1) (periplasm)
   H2O + Phosphatidylethanolamine (ditetradec-7-enoyl, n-C14:1) => 2-Acyl-sn-glycero-3-phosphoethanolamine (n-C14:1) + H+ + Tetradecenoate (n-C14:1)  (periplasm)

109. Phospholipase A2 (phosphatidylethanolamine, n-C12:0) (periplasm)
   H2O + Phosphatidylethanolamine (didodecanoyl, n-C12:0) => 1-Acyl-sn-glycero-3-phosphoethanolamine (n-C12:0) + Dodecanoate (n-C12:0) + H+  (periplasm)

110. Lysophospholipase L1 (2-acylglycerophosphoethanolamine, n-C12:0) (periplasm)
   1-Acyl-sn-glycero-3-phosphoethanolamine (n-C12:0) + H2O => Dodecanoate (n-C12:0) + Sn-Glycero-3-phosphoethanolamine + H+  (periplasm)

111. Glycerophosphodiester phosphodiesterase (Glycerophosphoethanolamine), EC 3.1.4.46
   Sn-Glycero-3-phosphoethanolamine + H2O => Ethanolamine + Glycerol 3-phosphate + H+  (periplasm)

112. Phospholipase A2 (phosphatidylethanolamine, n-C14:0) (periplasm)
   H2O + Phosphatidylethanolamine (ditetradecanoyl, n-C14:0) => 1-Acyl-sn-glycero-3-phosphoethanolamine (n-C14:0) + H+ + Tetradecanoate (n-C14:0)  (periplasm)

113. Lysophospholipase L1 (2-acylglycerophosphoethanolamine, n-C14:0) (periplasm)
   1-Acyl-sn-glycero-3-phosphoethanolamine (n-C14:0) + H2O => Sn-Glycero-3-phosphoethanolamine + H+ + Tetradecanoate (n-C14:0)  (periplasm)

114. Phospholipase A2 (phosphatidylethanolamine, n-C16:0) (periplasm)
   H2O + Phosphatidylethanolamine (dihexadecanoyl, n-C16:0) => 1-Acyl-sn-glycero-3-phosphoethanolamine (n-C16:0) + H+ + Hexadecanoate (n-C16:0)  (periplasm)

115. Lysophospholipase L1 (2-acylglycerophosphoethanolamine, n-C16:0) (periplasm)
   1-Acyl-sn-glycero-3-phosphoethanolamine (n-C16:0) + H2O => Sn-Glycero-3-phosphoethanolamine + H+ + Hexadecanoate (n-C16:0)  (periplasm)

116. Phospholipase A2 (phosphatidylethanolamine, n-C18:0) (periplasm)
   H2O + Phosphatidylethanolamine (dioctadecanoyl, n-C18:0) => 1-Acyl-sn-glycero-3-phosphoethanolamine (n-C18:0) + H+ + Octadecanoate (n-C18:0)  (periplasm)

117. Lysophospholipase L1 (2-acylglycerophosphoethanolamine, n-C18:0) (periplasm)
   1-Acyl-sn-glycero-3-phosphoethanolamine (n-C18:0) + H2O => Sn-Glycero-3-phosphoethanolamine + H+ + Octadecanoate (n-C18:0)  (periplasm)

118. Phospholipase A2 (phosphatidylethanolamine, n-C18:1) (periplasm)
   H2O + Phosphatidylethanolamine (dioctadec-11-enoyl, n-C18:1) => 1-Acyl-sn-glycero-3-phosphoethanolamine (n-C18:1) + H+ + Octadecenoate (n-C18:1)  (periplasm)

119. Lysophospholipase L1 (2-acylglycerophosphoethanolamine, n-C18:1) (periplasm)
   1-Acyl-sn-glycero-3-phosphoethanolamine (n-C18:1) + H2O => Sn-Glycero-3-phosphoethanolamine + H+ + Octadecenoate (n-C18:1)  (periplasm)